Valine, leucine and isoleucine degradation in Sporosarcina sp.
Subsystem of Sporosarcina_sp__MAG_02__testmultiplegenomes_RAST_fbamodel_SEED_model (TheMEMOLab/SalmonMicrobialGenomeAtlas_SMGA), a genome-scale metabolic model of Sporosarcina sp.. It holds 19 reactions and 19 genes.
The model file names no subsystems; reactions are grouped by the subsystem or pathway that their identifiers have in BiGG, VMH, KEGG or MetaCyc, so a group may be only a fragment of its pathway.

1. Methylmalonyl CoA CoA carbonylmutase, EC 5.4.99.2
   Succinyl-CoA -> L-methylmalonyl-CoA  (cytosol_0)
   Genes: Sporosarcina_sp._MAG_02__testmultiplegenomes.RAST.CDS.1967 or Sporosarcina_sp._MAG_02__testmultiplegenomes.RAST.CDS.1583

2. Methylmalonyl CoA epimerase, EC 5.1.99.1
   L-methylmalonyl-CoA <-> D-methylmalonyl-CoA  (cytosol_0)
   Genes: Sporosarcina_sp._MAG_02__testmultiplegenomes.RAST.CDS.1803

3. Propanoyl-CoA:carbon-dioxide ligase (ADP-forming), EC 6.4.1.3
   ATP + Propionyl-CoA + H2CO3 -> ADP + Phosphate + H+ + D-methylmalonyl-CoA  (cytosol_0)
   Genes: Sporosarcina_sp._MAG_02__testmultiplegenomes.RAST.CDS.1804

4. (2S,3S)-3-hydroxy-2-methylbutanoyl-CoA:NAD+ oxidoreductase, EC 1.1.1.178, 1.1.1.35
   NAD + 2-methyl-3-hydroxy-butyryl-CoA <-> NADH + H+ + 2-Methylacetoacetyl-CoA  (cytosol_0)
   Genes: Sporosarcina_sp._MAG_02__testmultiplegenomes.RAST.CDS.1478

5. acetyl CoA propanoyl CoA 2 C acetyltransferase, EC 2.3.1.16, 2.3.1.9
   Acetyl-CoA + Propionyl-CoA <-> CoA + 2-Methylacetoacetyl-CoA  (cytosol_0)
   Genes: Sporosarcina_sp._MAG_02__testmultiplegenomes.RAST.CDS.1842 or (Sporosarcina_sp._MAG_02__testmultiplegenomes.RAST.CDS.252 or Sporosarcina_sp._MAG_02__testmultiplegenomes.RAST.CDS.2628)

6. 2 methylpropanoyl CoA enzyme N6 dihydrolipoyllysine S 2 methylpropanoyltransferase, EC 2.3.1.168
   Dihydrolipoamide + Isobutyryl-CoA <-> CoA + S-(2-Methylpropionyl)-dihydrolipoamide  (cytosol_0)
   Genes: Sporosarcina_sp._MAG_02__testmultiplegenomes.RAST.CDS.1549

7. rxn07431, EC 1.2.4.4
   Lipoamide + 2-Methyl-1-hydroxypropyl-TPP <-> TPP + S-(2-Methylpropionyl)-dihydrolipoamide  (cytosol_0)
   Genes: Sporosarcina_sp._MAG_02__testmultiplegenomes.RAST.CDS.1550 and Sporosarcina_sp._MAG_02__testmultiplegenomes.RAST.CDS.1551

8. rxn07434, EC 1.2.4.4
   TPP + H+ + 3MOP -> CO2 + 2-Methyl-1-hydroxybutyl-TPP  (cytosol_0)
   Genes: Sporosarcina_sp._MAG_02__testmultiplegenomes.RAST.CDS.1551 and Sporosarcina_sp._MAG_02__testmultiplegenomes.RAST.CDS.1550

9. rxn07430, EC 1.2.4.4
   TPP + H+ + 3-Methyl-2-oxobutanoate -> CO2 + 2-Methyl-1-hydroxypropyl-TPP  (cytosol_0)
   Genes: Sporosarcina_sp._MAG_02__testmultiplegenomes.RAST.CDS.1551 and Sporosarcina_sp._MAG_02__testmultiplegenomes.RAST.CDS.1550

10. rxn07432, EC 1.2.4.4
   TPP + H+ + 4MOP -> CO2 + 3-Methyl-1-hydroxybutyl-TPP  (cytosol_0)
   Genes: Sporosarcina_sp._MAG_02__testmultiplegenomes.RAST.CDS.1551 and Sporosarcina_sp._MAG_02__testmultiplegenomes.RAST.CDS.1550

11. L-Isoleucine:2-oxoglutarate aminotransferase, EC 2.6.1.42
   2-Oxoglutarate + L-Isoleucine <-> L-Glutamate + 3MOP  (cytosol_0)
   Genes: Sporosarcina_sp._MAG_02__testmultiplegenomes.RAST.CDS.3001 or Sporosarcina_sp._MAG_02__testmultiplegenomes.RAST.CDS.1626

12. L-Valine:2-oxoglutarate aminotransferase, EC 2.6.1.42, 2.6.1.6
   2-Oxoglutarate + L-Valine <-> L-Glutamate + 3-Methyl-2-oxobutanoate  (cytosol_0)
   Genes: Sporosarcina_sp._MAG_02__testmultiplegenomes.RAST.CDS.3001 or Sporosarcina_sp._MAG_02__testmultiplegenomes.RAST.CDS.1626

13. L-Leucine:2-oxoglutarate aminotransferase, EC 2.6.1.42, 2.6.1.6, 2.6.1.67
   2-Oxoglutarate + L-Leucine <-> L-Glutamate + 4MOP  (cytosol_0)
   Genes: Sporosarcina_sp._MAG_02__testmultiplegenomes.RAST.CDS.1626 or Sporosarcina_sp._MAG_02__testmultiplegenomes.RAST.CDS.3001

14. L-leucine:NAD+ oxidoreductase(deaminating), EC 1.4.1.9
   H2O + NAD + L-Leucine <-> NADH + NH3 + H+ + 4MOP  (cytosol_0)
   Genes: Sporosarcina_sp._MAG_02__testmultiplegenomes.RAST.CDS.1453

15. L-Valine:NAD+ oxidoreductase(deaminating), EC 1.4.1.-, 1.4.1.23, 1.4.1.9
   H2O + NAD + L-Valine <-> NADH + NH3 + H+ + 3-Methyl-2-oxobutanoate  (cytosol_0)
   Genes: Sporosarcina_sp._MAG_02__testmultiplegenomes.RAST.CDS.1453

16. (S)-3-Hydroxyisobutyryl-CoA hydro-lyase, EC 4.2.1.17
   H2O + Methacrylyl-CoA <-> (S)-3-Hydroxyisobutyryl-CoA  (cytosol_0)
   Genes: Sporosarcina_sp._MAG_02__testmultiplegenomes.RAST.CDS.2105 or Sporosarcina_sp._MAG_02__testmultiplegenomes.RAST.CDS.196 or Sporosarcina_sp._MAG_02__testmultiplegenomes.RAST.CDS.2601

17. (2S,3S)-3-Hydroxy-2-methylbutanoyl-CoA hydro-liase, EC 4.2.1.17
   2-methyl-3-hydroxy-butyryl-CoA <-> H2O + Tiglyl-CoA  (cytosol_0)
   Genes: Sporosarcina_sp._MAG_02__testmultiplegenomes.RAST.CDS.2105 or Sporosarcina_sp._MAG_02__testmultiplegenomes.RAST.CDS.196 or Sporosarcina_sp._MAG_02__testmultiplegenomes.RAST.CDS.2601

18. 3-Methylbutanoyl-CoA:(acceptor) 2,3-oxidoreductase, EC 1.3.8.4, 1.3.99.10, 1.3.99.3
   FADH2 + Dimethylacryloyl-CoA -> FAD + H+ + Isovaleryl-CoA  (cytosol_0)
   Genes: Sporosarcina_sp._MAG_02__testmultiplegenomes.RAST.CDS.2263

19. 3-Methylcrotonoyl-CoA:carbon-dioxide ligase (ADP-forming), EC 6.4.1.4
   ATP + H2CO3 + Dimethylacryloyl-CoA -> ADP + Phosphate + H+ + 3-Methylglutaconyl-CoA  (cytosol_0)
   Genes: Sporosarcina_sp._MAG_02__testmultiplegenomes.RAST.CDS.2599

Genes: Sporosarcina_sp._MAG_02__testmultiplegenomes.RAST.CDS.1803, Sporosarcina_sp._MAG_02__testmultiplegenomes.RAST.CDS.1967, Sporosarcina_sp._MAG_02__testmultiplegenomes.RAST.CDS.1583, Sporosarcina_sp._MAG_02__testmultiplegenomes.RAST.CDS.1550, Sporosarcina_sp._MAG_02__testmultiplegenomes.RAST.CDS.1551, Sporosarcina_sp._MAG_02__testmultiplegenomes.RAST.CDS.1804, Sporosarcina_sp._MAG_02__testmultiplegenomes.RAST.CDS.1478, Sporosarcina_sp._MAG_02__testmultiplegenomes.RAST.CDS.1549, Sporosarcina_sp._MAG_02__testmultiplegenomes.RAST.CDS.3001, Sporosarcina_sp._MAG_02__testmultiplegenomes.RAST.CDS.1626, Sporosarcina_sp._MAG_02__testmultiplegenomes.RAST.CDS.1453, Sporosarcina_sp._MAG_02__testmultiplegenomes.RAST.CDS.2105, Sporosarcina_sp._MAG_02__testmultiplegenomes.RAST.CDS.196, Sporosarcina_sp._MAG_02__testmultiplegenomes.RAST.CDS.2601, Sporosarcina_sp._MAG_02__testmultiplegenomes.RAST.CDS.2263, Sporosarcina_sp._MAG_02__testmultiplegenomes.RAST.CDS.2599, Sporosarcina_sp._MAG_02__testmultiplegenomes.RAST.CDS.1842, Sporosarcina_sp._MAG_02__testmultiplegenomes.RAST.CDS.252, Sporosarcina_sp._MAG_02__testmultiplegenomes.RAST.CDS.2628